Organism: Trichoderma virens Gv29-8. Proteins placed by automatic annotation (unreviewed entries).

Sub-pathway: 4-aminobenzoate from chorismate
Step 1 of 2: aminodeoxychorismate synthase (EC 2.6.1.85). Genes: TRIVIDRAFT_113531 (G9MH60)
  chorismate + L-glutamine = 4-amino-4-deoxychorismate + L-glutamate [RHEA:11672]

Sub-pathway: 7,8-dihydrofolate from 2-amino-4-hydroxy-6-hydroxymethyl-7,8-dihydropteridine diphosphate and 4-aminobenzoate
Step 1 of 2: dihydropteroate synthase (EC 2.5.1.15); 2-amino-4-hydroxy-6-hydroxymethyldihydropteridine diphosphokinase (EC 2.7.6.3); dihydroneopterin aldolase (EC 4.1.2.25). Genes: TRIVIDRAFT_191113 (G9MT35)
  (7,8-dihydropterin-6-yl)methyl diphosphate + 4-aminobenzoate = 7,8-dihydropteroate + diphosphate [RHEA:19949]
  6-hydroxymethyl-7,8-dihydropterin + ATP = (7,8-dihydropterin-6-yl)methyl diphosphate + AMP + H(+) [RHEA:11412]
  7,8-dihydroneopterin = 6-hydroxymethyl-7,8-dihydropterin + glycolaldehyde [RHEA:10540]

Not placed at a step:
Other members. Genes: TRIVIDRAFT_65604 (G9N9M2)

Pathway: tetrahydrofolate biosynthesis (cofactor biosynthesis) in Trichoderma virens Gv29-8.
